Peptidoglycan biosynthesis in Chromatocurvus halotolerans

Class: Cell wall biogenesis. Proteins placed by automatic annotation (unreviewed entries).

Member: D-alanine--D-alanine ligase (EC 6.3.2.4). Genes: ddl (EV688_105155, A0A4R2KR97)
  2 D-alanine + ATP = D-alanyl-D-alanine + ADP + phosphate + H(+) [RHEA:11224]
Member: UDP-N-acetylmuramate dehydrogenase (EC 1.3.1.98). Genes: murB (EV688_107154, A0A4R2KSG2)
  UDP-N-acetyl-alpha-D-muramate + NADP(+) = UDP-N-acetyl-3-O-(1-carboxyvinyl)-alpha-D-glucosamine + NADPH + H(+) [RHEA:12248]
Member: UDP-N-acetylmuramoyl-L-alanine--D-glutamate ligase (EC 6.3.2.9). Genes: murD (EV688_105159, A0A4R2L0Y5)
  UDP-N-acetyl-alpha-D-muramoyl-L-alanine + D-glutamate + ATP = UDP-N-acetyl-alpha-D-muramoyl-L-alanyl-D-glutamate + ADP + phosphate + H(+) [RHEA:16429]
Member: UDP-N-acetylglucosamine 1-carboxyvinyltransferase (EC 2.5.1.7). Genes: murA (EV688_105244, A0A4R2KPW6)
  phosphoenolpyruvate + UDP-N-acetyl-alpha-D-glucosamine = UDP-N-acetyl-3-O-(1-carboxyvinyl)-alpha-D-glucosamine + phosphate [RHEA:18681]
Member: UDP-N-acetylmuramate--L-alanine ligase (EC 6.3.2.8). Genes: murC (EV688_105156, A0A4R2LAB3)
  UDP-N-acetyl-alpha-D-muramate + L-alanine + ATP = UDP-N-acetyl-alpha-D-muramoyl-L-alanine + ADP + phosphate + H(+) [RHEA:23372]
Member: UDP-N-acetylmuramoyl-L-alanyl-D-glutamate--2,6-diaminopimelate ligase (EC 6.3.2.13). Genes: murE (EV688_105162, A0A4R2KPQ6)
  UDP-N-acetyl-alpha-D-muramoyl-L-alanyl-D-glutamate + meso-2,6-diaminopimelate + ATP = UDP-N-acetyl-alpha-D-muramoyl-L-alanyl-gamma-D-glutamyl-meso-2,6-diaminopimelate + ADP + phosphate + H(+) [RHEA:23676]
Member: peptidoglycan glycosyltransferase (EC 2.4.99.28). Genes: EV688_12036 (A0A4R2KHG7), ftsW (EV688_105158, A0A4R2KTT4), mrdB (EV688_103295, A0A4R2L0H6), EV688_104215 (A0A4V2SBT6)
  [GlcNAc-(1->4)-Mur2Ac(oyl-L-Ala-gamma-D-Glu-L-Lys-D-Ala-D-Ala)](n)-di-trans,octa-cis-undecaprenyl diphosphate + beta-D-GlcNAc-(1->4)-Mur2Ac(oyl-L-Ala-gamma-D-Glu-L-Lys-D-Ala-D-Ala)-di-trans,octa-cis-undecaprenyl diphosphate = [GlcNAc-(1->4)-Mur2Ac(oyl-L-Ala-gamma-D-Glu-L-Lys-D-Ala-D-Ala)](n+1)-di-trans,octa-cis-undecaprenyl diphosphate + di-trans,octa-cis-undecaprenyl diphosphate + H(+) [RHEA:23708]
Member: UDP-N-acetylmuramoyl-tripeptide--D-alanyl-D-alanine ligase (EC 6.3.2.10). Genes: murF (EV688_105161, A0A4V2SBN5)
  D-alanyl-D-alanine + UDP-N-acetyl-alpha-D-muramoyl-L-alanyl-gamma-D-glutamyl-meso-2,6-diaminopimelate + ATP = UDP-N-acetyl-alpha-D-muramoyl-L-alanyl-gamma-D-glutamyl-meso-2,6-diaminopimeloyl-D-alanyl-D-alanine + ADP + phosphate + H(+) [RHEA:28374]
Member: phospho-N-acetylmuramoyl-pentapeptide-transferase (EC 2.7.8.13). Genes: mraY (EV688_105160, A0A4R2KXW5)
  UDP-N-acetyl-alpha-D-muramoyl-L-alanyl-gamma-D-glutamyl-meso-2,6-diaminopimeloyl-D-alanyl-D-alanine + di-trans,octa-cis-undecaprenyl phosphate = di-trans,octa-cis-undecaprenyl diphospho-N-acetyl-alpha-D-muramoyl-L-alanyl-D-glutamyl-meso-2,6-diaminopimeloyl-D-alanyl-D-alanine + UMP [RHEA:28386]
Member: undecaprenyldiphospho-muramoylpentapeptide beta-N-acetylglucosaminyltransferase (EC 2.4.1.227). Genes: murG (EV688_105157, A0A4R2KY14)
  di-trans,octa-cis-undecaprenyl diphospho-N-acetyl-alpha-D-muramoyl-L-alanyl-D-glutamyl-meso-2,6-diaminopimeloyl-D-alanyl-D-alanine + UDP-N-acetyl-alpha-D-glucosamine = di-trans,octa-cis-undecaprenyl diphospho-[N-acetyl-alpha-D-glucosaminyl-(1->4)]-N-acetyl-alpha-D-muramoyl-L-alanyl-D-glutamyl-meso-2,6-diaminopimeloyl-D-alanyl-D-alanine + UDP + H(+) [RHEA:31227]
Other members. Genes: ftsI (EV688_105163, A0A4R2KTN4), EV688_103298 (A0A4R2KWA9), mrdA (EV688_103294, A0A4R2L3X7), murJ (EV688_11127, A0A4V2SBB8)
